umbelliferone biosynthesis

Organism: Zea mays CML277
Source: MaizeGDB_E2P2_CML277 E2P2 pathway table (computationally predicted pathway/genome database)

Reaction steps:
1. 4-coumarate + coenzyme A + ATP => (E)-4-coumaroyl-CoA + AMP + diphosphate (EC 6.2.1.12; 4-COUMARATE--COA-LIGASE-RXN)
   enzyme: 4-coumarate--CoA ligase, encoded by Zm00024ab002510, Zm00024ab004470, Zm00024ab041220, Zm00024ab159510, Zm00024ab181200, Zm00024ab191250, Zm00024ab237410, Zm00024ab304230, Zm00024ab397520, Zm00024ab412300
2. (E)-4-coumaroyl-CoA + 2-oxoglutarate + dioxygen => 2,4-dihydroxycinnamoyl-CoA + succinate + CO2 (EC 1.14.11; RXN-12963)
   no enzyme is linked to this step in the database
3. 2,4-dihydroxycinnamoyl-CoA => umbelliferone + coenzyme A (RXN-12965; spontaneous)

Genes (10): Zm00024ab002510, Zm00024ab004470, Zm00024ab041220, Zm00024ab159510, Zm00024ab181200, Zm00024ab191250, Zm00024ab237410, Zm00024ab304230, Zm00024ab397520, Zm00024ab412300

Identifier: PWY-6982
Pathway class: Coumarins Biosynthesis
Linked pathways: 4-coumarate -> phenylpropanoid biosynthesis, initial reactions
Evidence in the reference record: computational

Summary (from the reference record of this pathway):
Umbelliferone is a coumarin found in all higher plants and an important intermediate in the synthesis of more complex derivatives, such as poly-hydroxylated/methoxylated/prenylated coumarins, furanocoumarins and pyranocoumarins. Early tracer experiments performed with Anthoxanthum nitens (vanilla grass) and Melilotus officinalis [PMID 13805037] and with Lavandula angustifolia (lavender) [PMID 13873722] showed that cinnamate is incorporated into coumarin and 7-hydroxycoumarins and that para-hydroxylation was a prerequisite for ortho-hydroxylation. These observations lead to proposing that umbelliferone is formed after the ortho-hydroxylation of 4-coumarate that leads to synthesis of 2,4-dihydroxycinnamate, and that the latter is subsequently transformed into umbelliferone by the spontaneous closure of the lactone ring, which occurs under acidic or neutral conditions (reviewed in ). 4-coumaroyl 2'-hydroxylase, a 2-oxoglutarate-dependent dioxygenase enzyme that catalyzes this hydroxylation, was identified much later from the common rue, Ruta graveolens [PMID 22168819]. The purified enzyme could not accept 4-coumarate, but catalyzed the hydroxylation of the activated form 4-coumaroyl-CoA, producing 2,4-dihydroxycinnamate which undergoes spontaneous lactonization to form umbelliferone. The same enzyme can also hydroxylate 6'-hydroxyferuloyl-CoA, forming 6'-hydroxyferuloyl-CoA that lactonizes spontaneously to form scopoletin [PMID 22168819] (see scopoletin biosynthesis). and
